Pathway: Fructose and mannose metabolism - Mycobacteroides immunogenum
KEGG pathway miz00051
Organism: Mycobacteroides immunogenum (Prokaryotes > Bacteria > Actinomycetota > Mycobacteroides)
Derived from the reference map by orthology, which does not show that the pathway is active here.
Class: Metabolism > Carbohydrate metabolism

[GDP-Man biosynthesis, Fru-6P => GDP-Man (module M01000, complete in this genome)]
Step 1: D-Fructose 6-phosphate <=> D-Mannose 6-phosphate. D-Mannose 6-phosphate <=> D-Fructose 6-phosphate (R00772, EC 5.3.1.8). Catalysed by mannose-6-phosphate isomerase: BAB75_20485.
Step 2: D-Mannose 6-phosphate <=> D-Mannose 1-phosphate (R01818, EC 5.4.2.8). Catalysed by phosphomannomutase: BAB75_20495, BAB75_20930.
Step 3: D-Mannose 1-phosphate => GDP-mannose. GTP + D-Mannose 1-phosphate <=> Diphosphate + GDP-mannose (R00885, EC 2.7.7.13). Catalysed by mannose-1-phosphate guanylyltransferase: BAB75_20535.

[Further reactions]
- D-Fructose => D-Fructose 6-phosphate. ATP + D-Fructose <=> ADP + D-Fructose 6-phosphate (R00760, EC 2.7.1.4). Catalysed by fructokinase: BAB75_02315.
- D-Fructose 6-phosphate => D-Fructose 1,6-bisphosphate. ATP + D-Fructose 6-phosphate <=> ADP + D-Fructose 1,6-bisphosphate (R00756, EC 2.7.1.11). Catalysed by ATP-dependent phosphofructokinase / diphosphate-dependent phosphofructokinase: BAB75_17775.
- D-Fructose 1,6-bisphosphate => D-Fructose 6-phosphate. D-Fructose 1,6-bisphosphate + H2O <=> D-Fructose 6-phosphate + Orthophosphate (R00762, EC 3.1.3.11). Catalysed by fructose-1,6-bisphosphatase II: BAB75_06755.
- D-Fructose 6-phosphate <=> D-Fructose 1,6-bisphosphate. Diphosphate + D-Fructose 6-phosphate <=> Orthophosphate + D-Fructose 1,6-bisphosphate (R00764, EC 2.7.1.90). Catalysed by ATP-dependent phosphofructokinase / diphosphate-dependent phosphofructokinase: BAB75_17775.
- D-Fructose 1,6-bisphosphate <=> D-Glyceraldehyde 3-phosphate. D-Fructose 1,6-bisphosphate <=> Glycerone phosphate + D-Glyceraldehyde 3-phosphate (R01068, EC 4.1.2.13). Catalysed by fructose-bisphosphate aldolase, class II: BAB75_24405.
- D-Glyceraldehyde 3-phosphate <=> Glycerone phosphate (R01015, EC 5.3.1.1). Catalysed by triosephosphate isomerase (TIM): BAB75_14990.
- D-Fructose 1-phosphate <=> Glycerone phosphate + D-Glyceraldehyde (R02568, EC 4.1.2.13). Catalysed by fructose-bisphosphate aldolase, class II: BAB75_24405.
- L-Fuculose 1-phosphate => (S)-Lactaldehyde + Glycerone phosphate. L-Fuculose 1-phosphate <=> Glycerone phosphate + (S)-Lactaldehyde (R02262, EC 4.1.2.17). Catalysed by L-fuculose-phosphate aldolase: BAB75_05585.
- D-Allose 6-phosphate <=> D-Allulose 6-phosphate (R09030, EC 5.3.1.6). Catalysed by ribose 5-phosphate isomerase B: BAB75_08555.

[Modules complete in this genome]
- GDP-Man biosynthesis, Fru-6P => GDP-Man (M01000)
